UMP biosynthesis via de novo pathway in Arcanobacterium phocae

Class: Pyrimidine metabolism. Proteins placed by automatic annotation (unreviewed entries).

Sub-pathway: (S)-dihydroorotate from bicarbonate
Step 1 of 3: carbamoyl-phosphate synthase (glutamine-hydrolyzing) (EC 6.3.5.5); carbamoyl-phosphate synthase (ammonia) (EC 6.3.4.16). Genes: carB (SAMN04489737_1214, A0A1H2LI10)
  hydrogencarbonate + L-glutamine + 2 ATP + H2O = carbamoyl phosphate + L-glutamate + 2 ADP + phosphate + 2 H(+) [RHEA:18633]
  hydrogencarbonate + NH4(+) + 2 ATP = carbamoyl phosphate + 2 ADP + phosphate + 2 H(+) [RHEA:18029]
Step 2 of 3: aspartate carbamoyltransferase (EC 2.1.3.2). Genes: pyrB (SAMN04489737_1219, A0A1H2LIU0)
  carbamoyl phosphate + L-aspartate = N-carbamoyl-L-aspartate + phosphate + H(+) [RHEA:20013]

Sub-pathway: UMP from orotate
Step 1 of 2: orotate phosphoribosyltransferase (EC 2.4.2.10). Genes: pyrE (SAMN04489737_1218, A0A1H2LJB1)
  orotidine 5'-phosphate + diphosphate = orotate + 5-phospho-alpha-D-ribose 1-diphosphate [RHEA:10380]
Step 2 of 2: orotidine-5'-phosphate decarboxylase (EC 4.1.1.23). Genes: pyrF (SAMN04489737_1217, A0A1H2LI18)
  orotidine 5'-phosphate + H(+) = UMP + CO2 [RHEA:11596]

Not placed at a step:
Member. Genes: pyrD (SAMN04489737_1216, A0A1H2LIN0)
  (S)-dihydroorotate + A = orotate + AH2 [RHEA:18073]
Other members. Genes: pyrK (SAMN04489737_1215, A0A1H2LJA0)
